L-fucose degradation in Cohnella xylanilytica

Class: Carbohydrate degradation. Proteins placed by automatic annotation (unreviewed entries).

Sub-pathway: L-lactaldehyde and glycerone phosphate from L-fucose
Step 1 of 3: L-fucose isomerase (EC 5.3.1.25). Genes: fucI (H7B90_19725, A0A841TYJ3), fucI (H7B90_20810, A0A841U6E0)
  L-fucose = L-fuculose [RHEA:17233]
